Peroxisome - Neopusillimonas aromaticivorans
KEGG pathway narm04146
Organism: Neopusillimonas aromaticivorans (Prokaryotes > Bacteria > Betaproteobacteria > Neopusillimonas)
Derived from the reference map by orthology, which does not show that the pathway is active here.
Only part of this genome's gene assignments is listed here.
Class: Cellular Processes > Transport and catabolism

## Genes
N7E01_08175: hydroxymethylglutaryl-CoA lyase [K01640; EC 4.1.3.4]
